MapMan bin: Photosynthesis > photophosphorylation > linear electron flow > ferredoxin-NADP reductase (FNR) activity
Species: Pisum sativum
Database: MapMan bin assignment (PLAZA 5.0)
Identifier: 1.1.5.2
Parent bin: Photosynthesis > photophosphorylation > linear electron flow
Child terms with annotated genes: Photosynthesis > photophosphorylation > linear electron flow > ferredoxin-NADP reductase (FNR) activity > FNR membrane-tethering (1); Photosynthesis > photophosphorylation > linear electron flow > ferredoxin-NADP reductase (FNR) activity > FNR-regulatory protein (LIR1) (1)

Photosynthesis > photophosphorylation > linear electron flow > ferredoxin-NADP reductase (FNR) activity > FNR membrane-tethering (1):
Psat4g160440

Photosynthesis > photophosphorylation > linear electron flow > ferredoxin-NADP reductase (FNR) activity > FNR-regulatory protein (LIR1) (1):
- Psat3g093640
